Glycerophospholipid metabolism in Saccharomyces cerevisiae S288C (part 1 of 9)
Subsystem of ecMitoYeast (mitoYeast-GEM), a genome-scale metabolic model of Saccharomyces cerevisiae S288C. It holds 1018 reactions and 41 genes.

1. ethanolamine kinase (arm) (arm_r_0368)
   ATP + ethanolamine → pmet_r_0368  (cytoplasm)
   Genes: EKI1 or CKI1

2. ethanolamine kinase (No1) (r_0368No1)
   2.1533e-05 holo_prot_Q03764 + pmet_r_0368 → ADP + H+ + O-phosphoethanolamine  (cytoplasm)
   Genes: EKI1

3. phosphoethanolamine cytidyltransferase (No1) (r_0885No1)
   CTP + H+ + O-phosphoethanolamine + 0.00024155 holo_prot_P33412 → CDP-ethanolamine + diphosphate  (cytoplasm)
   Genes: ECT1

4. ethanolamine kinase (No2) (r_0368No2)
   5.1071e-06 holo_prot_P20485 + pmet_r_0368 → ADP + H+ + O-phosphoethanolamine  (cytoplasm)
   Genes: CKI1

5. glycerol-3-phosphate dehydrogenase (NAD) (arm) (arm_r_0491)
   dihydroxyacetone phosphate + H+ + NADH → pmet_r_0491  (cytoplasm)
   Genes: GPD1 or GPD2

6. glycerol-3-phosphate dehydrogenase (NAD) (No1) (r_0491No1)
   2.4582e-06 holo_prot_Q00055 + pmet_r_0491 → glycerol 3-phosphate + NAD  (cytoplasm)
   Genes: GPD1

7. glycerol-3-phosphate dehydrogenase (NAD) (No2) (r_0491No2)
   2.4582e-06 holo_prot_P41911 + pmet_r_0491 → glycerol 3-phosphate + NAD  (cytoplasm)
   Genes: GPD2

8. glycerol-3-phosphate dehydrogenase (NAD) (No1) (r_0492No1)
   dihydroxyacetone phosphate + H+ + NADH + 2.4582e-06 holo_prot_P41911 → glycerol 3-phosphate + NAD  (mitochondrion)
   Genes: GPD2

9. glycerophosphodiester phosphodiesterase (glycerophosphocholine) (No1) (r_0497No1)
   H2O + sn-glycero-3-phosphocholine + 8.4175e-05 holo_prot_Q02979 → choline + glycerol 3-phosphate + H+  (cytoplasm)
   Genes: GDE1

10. choline kinase (No1) (r_0273No1)
   ATP + choline + 0.00010893 holo_prot_P20485 → ADP + choline phosphate + H+  (cytoplasm)
   Genes: CKI1

11. choline phosphate cytididyltransferase (No1) (r_0274No1)
   choline phosphate + CTP + H+ + 8.3417e-06 holo_prot_P13259 → CDP-choline + diphosphate  (cytoplasm)
   Genes: PCT1

12. glycerol-3-phosphate acyltransferase (16:0), ER membrane (arm) (arm_r_2308)
   palmitoyl-CoA + glycerol 3-phosphate → pmet_r_2308  (endoplasmic reticulum membrane)
   Genes: SCT1 or GPT2

13. glycerol-3-phosphate acyltransferase (16:0), ER membrane (No1) (r_2308No1)
   0.0030259 holo_prot_P32784 [cytoplasm] + pmet_r_2308 [endoplasmic reticulum membrane] → CoA [endoplasmic reticulum membrane] + 1-acyl-sn-glycerol 3-phosphate (16:0) [endoplasmic reticulum membrane]
   Genes: SCT1

14. 1-acyl-sn-glycerol-3-phosphate acyltransferase (1-16:0, 2-16:1), ER membrane (No1) (r_2332No1)
   palmitoleoyl-CoA(4-) [endoplasmic reticulum membrane] + 1-acyl-sn-glycerol 3-phosphate (16:0) [endoplasmic reticulum membrane] + 8.2305e-06 holo_prot_Q08548 [cytoplasm] → CoA [endoplasmic reticulum membrane] + phosphatidate (1-16:0, 2-16:1) [endoplasmic reticulum membrane]
   Genes: ALE1

15. PA phosphatase (1-16:0, 2-16:1), ER membrane (No1) (r_2344No1)
   H2O [endoplasmic reticulum membrane] + phosphatidate (1-16:0, 2-16:1) [endoplasmic reticulum membrane] + 2.4002e-05 holo_prot_P32567 [cytoplasm] → phosphate [endoplasmic reticulum membrane] + diglyceride (1-16:0, 2-16:1) [endoplasmic reticulum membrane]
   Genes: PAH1

16. DAG kinase (1-16:0, 2-16:1), ER membrane (No1) (r_2512No1)
   diglyceride (1-16:0, 2-16:1) [endoplasmic reticulum membrane] + CTP [endoplasmic reticulum membrane] + 1.3889e-05 holo_prot_Q12382 [cytoplasm] → H+ [endoplasmic reticulum membrane] + phosphatidate (1-16:0, 2-16:1) [endoplasmic reticulum membrane] + CDP [endoplasmic reticulum membrane]
   Genes: DGK1

17. CDP-diacylglycerol synthase (1-16:0, 2-16:1), ER membrane (No1) (r_2432No1)
   H+ [endoplasmic reticulum membrane] + phosphatidate (1-16:0, 2-16:1) [endoplasmic reticulum membrane] + CTP [endoplasmic reticulum membrane] + 3.1141e-05 holo_prot_P38221 [cytoplasm] → diphosphate [endoplasmic reticulum membrane] + CDP-diacylglycerol (1-16:0, 2-16:1) [endoplasmic reticulum membrane]
   Genes: CDS1

18. PS synthase (1-16:0, 2-16:1), ER membrane (No1) (r_2446No1)
   CDP-diacylglycerol (1-16:0, 2-16:1) [endoplasmic reticulum membrane] + L-serine [endoplasmic reticulum membrane] + 8.547e-07 holo_prot_P08456 [cytoplasm] → H+ [endoplasmic reticulum membrane] + CMP [endoplasmic reticulum membrane] + phosphatidyl-L-serine (1-16:0, 2-16:1) [endoplasmic reticulum membrane]
   Genes: CHO1

19. PI synthase (1-16:0, 2-16:1), ER membrane (No1) (r_2454No1)
   CDP-diacylglycerol (1-16:0, 2-16:1) [endoplasmic reticulum membrane] + myo-inositol [endoplasmic reticulum membrane] + 0.00061275 holo_prot_P06197 [cytoplasm] → H+ [endoplasmic reticulum membrane] + CMP [endoplasmic reticulum membrane] + 1-phosphatidyl-1D-myo-inositol (1-16:0, 2-16:1) [endoplasmic reticulum membrane]
   Genes: PIS1

20. CDP-diacylglycerol synthase (1-16:0, 2-16:1), ER membrane (reversible) (No1) (r_2432_REVNo1)
   diphosphate [endoplasmic reticulum membrane] + CDP-diacylglycerol (1-16:0, 2-16:1) [endoplasmic reticulum membrane] + 3.1141e-05 holo_prot_P38221 [cytoplasm] → H+ [endoplasmic reticulum membrane] + phosphatidate (1-16:0, 2-16:1) [endoplasmic reticulum membrane] + CTP [endoplasmic reticulum membrane]
   Genes: CDS1

21. CDP-diacylglycerol synthase (1-16:1, 2-16:1), ER membrane (No1) (r_2433No1)
   H+ [endoplasmic reticulum membrane] + phosphatidate (1-16:1, 2-16:1) [endoplasmic reticulum membrane] + CTP [endoplasmic reticulum membrane] + 3.1141e-05 holo_prot_P38221 [cytoplasm] → diphosphate [endoplasmic reticulum membrane] + CDP-diacylglycerol (1-16:1, 2-16:1) [endoplasmic reticulum membrane]
   Genes: CDS1

22. PS synthase (1-16:1, 2-16:1), ER membrane (No1) (r_2447No1)
   CDP-diacylglycerol (1-16:1, 2-16:1) [endoplasmic reticulum membrane] + L-serine [endoplasmic reticulum membrane] + 8.547e-07 holo_prot_P08456 [cytoplasm] → H+ [endoplasmic reticulum membrane] + CMP [endoplasmic reticulum membrane] + phosphatidyl-L-serine (1-16:1, 2-16:1) [endoplasmic reticulum membrane]
   Genes: CHO1

23. PI synthase (1-16:1, 2-16:1), ER membrane (No1) (r_2455No1)
   CDP-diacylglycerol (1-16:1, 2-16:1) [endoplasmic reticulum membrane] + myo-inositol [endoplasmic reticulum membrane] + 0.00061275 holo_prot_P06197 [cytoplasm] → H+ [endoplasmic reticulum membrane] + CMP [endoplasmic reticulum membrane] + 1-phosphatidyl-1D-myo-inositol (1-16:1, 2-16:1) [endoplasmic reticulum membrane]
   Genes: PIS1

24. CDP-diacylglycerol synthase (1-16:1, 2-16:1), ER membrane (reversible) (No1) (r_2433_REVNo1)
   diphosphate [endoplasmic reticulum membrane] + CDP-diacylglycerol (1-16:1, 2-16:1) [endoplasmic reticulum membrane] + 3.1141e-05 holo_prot_P38221 [cytoplasm] → H+ [endoplasmic reticulum membrane] + phosphatidate (1-16:1, 2-16:1) [endoplasmic reticulum membrane] + CTP [endoplasmic reticulum membrane]
   Genes: CDS1

25. PA phosphatase (1-16:1, 2-16:1), ER membrane (No1) (r_2346No1)
   H2O [endoplasmic reticulum membrane] + phosphatidate (1-16:1, 2-16:1) [endoplasmic reticulum membrane] + 2.4002e-05 holo_prot_P32567 [cytoplasm] → phosphate [endoplasmic reticulum membrane] + diglyceride (1-16:1, 2-16:1) [endoplasmic reticulum membrane]
   Genes: PAH1

26. DAG kinase (1-16:1, 2-16:1), ER membrane (No1) (r_2513No1)
   diglyceride (1-16:1, 2-16:1) [endoplasmic reticulum membrane] + CTP [endoplasmic reticulum membrane] + 1.3889e-05 holo_prot_Q12382 [cytoplasm] → H+ [endoplasmic reticulum membrane] + phosphatidate (1-16:1, 2-16:1) [endoplasmic reticulum membrane] + CDP [endoplasmic reticulum membrane]
   Genes: DGK1

27. ethanolaminephosphotransferase (1-16:1, 2-16:1), ER membrane (No1) (r_2521No1)
   diglyceride (1-16:1, 2-16:1) [endoplasmic reticulum membrane] + CDP-ethanolamine [endoplasmic reticulum membrane] + 0.0046975 holo_prot_P22140 [cytoplasm] → H+ [endoplasmic reticulum membrane] + CMP [endoplasmic reticulum membrane] + phosphatidylethanolamine (1-16:1, 2-16:1) [endoplasmic reticulum membrane]
   Genes: EPT1

28. PE methyltransferase (1-16:1, 2-16:1), ER membrane (arm) (arm_r_2489)
   S-adenosyl-L-methionine + phosphatidylethanolamine (1-16:1, 2-16:1) → pmet_r_2489  (endoplasmic reticulum membrane)
   Genes: CHO2 or OPI3

29. PE methyltransferase (1-16:1, 2-16:1), ER membrane (No1) (r_2489No1)
   9.7012e-06 holo_prot_P05374 [cytoplasm] + pmet_r_2489 [endoplasmic reticulum membrane] → H+ [endoplasmic reticulum membrane] + S-adenosyl-L-homocysteine [endoplasmic reticulum membrane] + phosphatidyl-N-methylethanolamine (1-16:1, 2-16:1) [endoplasmic reticulum membrane]
   Genes: CHO2

30. phosphatidyl-N-methylethanolamine methyltransferase (1-16:1, 2-16:1), ER membrane (No1) (r_2497No1)
   S-adenosyl-L-methionine [endoplasmic reticulum membrane] + phosphatidyl-N-methylethanolamine (1-16:1, 2-16:1) [endoplasmic reticulum membrane] + 9.7012e-06 holo_prot_P05375 [cytoplasm] → H+ [endoplasmic reticulum membrane] + S-adenosyl-L-homocysteine [endoplasmic reticulum membrane] + phosphatidyl-N,N-dimethylethanolamine (1-16:1, 2-16:1) [endoplasmic reticulum membrane]
   Genes: OPI3

31. phosphatidyl-N,N-dimethylethanolamine methyltransferase (1-16:1, 2-16:1), ER membrane (No1) (r_2505No1)
   S-adenosyl-L-methionine [endoplasmic reticulum membrane] + phosphatidyl-N,N-dimethylethanolamine (1-16:1, 2-16:1) [endoplasmic reticulum membrane] + 9.7012e-06 holo_prot_P05375 [cytoplasm] → H+ [endoplasmic reticulum membrane] + S-adenosyl-L-homocysteine [endoplasmic reticulum membrane] + phosphatidylcholine (1-16:1, 2-16:1) [endoplasmic reticulum membrane]
   Genes: OPI3

32. PC phospholipase B (1-16:1, 2-16:1), ER membrane (No1) (r_3023No1)
   H2O [endoplasmic reticulum membrane] + phosphatidylcholine (1-16:1, 2-16:1) [endoplasmic reticulum membrane] + 2.6168e-07 holo_prot_Q04958 [cytoplasm] → H+ [endoplasmic reticulum membrane] + palmitoleate [endoplasmic reticulum membrane] + 1-acylglycerophosphocholine (16:1) [endoplasmic reticulum membrane]
   Genes: NTE1

33. LPC phospholipase B (16:1), ER membrane (No1) (r_3031No1)
   H2O [endoplasmic reticulum membrane] + 1-acylglycerophosphocholine (16:1) [endoplasmic reticulum membrane] + 2.6168e-07 holo_prot_Q04958 [cytoplasm] → H+ [endoplasmic reticulum membrane] + palmitoleate [endoplasmic reticulum membrane] + sn-glycero-3-phosphocholine [endoplasmic reticulum membrane]
   Genes: NTE1

34. PE methyltransferase (1-16:1, 2-16:1), ER membrane (No2) (r_2489No2)
   9.7012e-06 holo_prot_P05375 [cytoplasm] + pmet_r_2489 [endoplasmic reticulum membrane] → H+ [endoplasmic reticulum membrane] + S-adenosyl-L-homocysteine [endoplasmic reticulum membrane] + phosphatidyl-N-methylethanolamine (1-16:1, 2-16:1) [endoplasmic reticulum membrane]
   Genes: OPI3

35. cholinephosphotransferase (1-16:1, 2-16:1), ER membrane (arm) (arm_r_2529)
   diglyceride (1-16:1, 2-16:1) + CDP-choline → pmet_r_2529  (endoplasmic reticulum membrane)
   Genes: EPT1 or CPT1

36. cholinephosphotransferase (1-16:1, 2-16:1), ER membrane (No1) (r_2529No1)
   0.0046975 holo_prot_P22140 [cytoplasm] + pmet_r_2529 [endoplasmic reticulum membrane] → H+ [endoplasmic reticulum membrane] + CMP [endoplasmic reticulum membrane] + phosphatidylcholine (1-16:1, 2-16:1) [endoplasmic reticulum membrane]
   Genes: EPT1

37. cholinephosphotransferase (1-16:1, 2-16:1), ER membrane (No2) (r_2529No2)
   0.99562 holo_prot_P17898 [cytoplasm] + pmet_r_2529 [endoplasmic reticulum membrane] → H+ [endoplasmic reticulum membrane] + CMP [endoplasmic reticulum membrane] + phosphatidylcholine (1-16:1, 2-16:1) [endoplasmic reticulum membrane]
   Genes: CPT1

38. CDP-diacylglycerol synthase (1-18:0, 2-16:1), ER membrane (No1) (r_2434No1)
   H+ [endoplasmic reticulum membrane] + phosphatidate (1-18:0, 2-16:1) [endoplasmic reticulum membrane] + CTP [endoplasmic reticulum membrane] + 3.1141e-05 holo_prot_P38221 [cytoplasm] → diphosphate [endoplasmic reticulum membrane] + CDP-diacylglycerol (1-18:0, 2-16:1) [endoplasmic reticulum membrane]
   Genes: CDS1

39. PS synthase (1-18:0, 2-16:1), ER membrane (No1) (r_2448No1)
   CDP-diacylglycerol (1-18:0, 2-16:1) [endoplasmic reticulum membrane] + L-serine [endoplasmic reticulum membrane] + 8.547e-07 holo_prot_P08456 [cytoplasm] → H+ [endoplasmic reticulum membrane] + CMP [endoplasmic reticulum membrane] + phosphatidyl-L-serine (1-18:0, 2-16:1) [endoplasmic reticulum membrane]
   Genes: CHO1

40. PI synthase (1-18:0, 2-16:1), ER membrane (No1) (r_2456No1)
   CDP-diacylglycerol (1-18:0, 2-16:1) [endoplasmic reticulum membrane] + myo-inositol [endoplasmic reticulum membrane] + 0.00061275 holo_prot_P06197 [cytoplasm] → H+ [endoplasmic reticulum membrane] + CMP [endoplasmic reticulum membrane] + 1-phosphatidyl-1D-myo-inositol (1-18:0, 2-16:1) [endoplasmic reticulum membrane]
   Genes: PIS1

41. CDP-diacylglycerol synthase (1-18:0, 2-16:1), ER membrane (reversible) (No1) (r_2434_REVNo1)
   diphosphate [endoplasmic reticulum membrane] + CDP-diacylglycerol (1-18:0, 2-16:1) [endoplasmic reticulum membrane] + 3.1141e-05 holo_prot_P38221 [cytoplasm] → H+ [endoplasmic reticulum membrane] + phosphatidate (1-18:0, 2-16:1) [endoplasmic reticulum membrane] + CTP [endoplasmic reticulum membrane]
   Genes: CDS1

42. PA phosphatase (1-18:0, 2-16:1), ER membrane (No1) (r_2348No1)
   H2O [endoplasmic reticulum membrane] + phosphatidate (1-18:0, 2-16:1) [endoplasmic reticulum membrane] + 2.4002e-05 holo_prot_P32567 [cytoplasm] → phosphate [endoplasmic reticulum membrane] + diglyceride (1-18:0, 2-16:1) [endoplasmic reticulum membrane]
   Genes: PAH1

43. DAG kinase (1-18:0, 2-16:1), ER membrane (No1) (r_2514No1)
   diglyceride (1-18:0, 2-16:1) [endoplasmic reticulum membrane] + CTP [endoplasmic reticulum membrane] + 1.3889e-05 holo_prot_Q12382 [cytoplasm] → H+ [endoplasmic reticulum membrane] + phosphatidate (1-18:0, 2-16:1) [endoplasmic reticulum membrane] + CDP [endoplasmic reticulum membrane]
   Genes: DGK1

44. ethanolaminephosphotransferase (1-18:0, 2-16:1), ER membrane (No1) (r_2522No1)
   diglyceride (1-18:0, 2-16:1) [endoplasmic reticulum membrane] + CDP-ethanolamine [endoplasmic reticulum membrane] + 0.0046975 holo_prot_P22140 [cytoplasm] → H+ [endoplasmic reticulum membrane] + CMP [endoplasmic reticulum membrane] + phosphatidylethanolamine (1-18:0, 2-16:1) [endoplasmic reticulum membrane]
   Genes: EPT1

45. PE methyltransferase (1-18:0, 2-16:1), ER membrane (arm) (arm_r_2490)
   S-adenosyl-L-methionine + phosphatidylethanolamine (1-18:0, 2-16:1) → pmet_r_2490  (endoplasmic reticulum membrane)
   Genes: CHO2 or OPI3

46. PE methyltransferase (1-18:0, 2-16:1), ER membrane (No1) (r_2490No1)
   9.7012e-06 holo_prot_P05374 [cytoplasm] + pmet_r_2490 [endoplasmic reticulum membrane] → H+ [endoplasmic reticulum membrane] + S-adenosyl-L-homocysteine [endoplasmic reticulum membrane] + phosphatidyl-N-methylethanolamine (1-18:0, 2-16:1) [endoplasmic reticulum membrane]
   Genes: CHO2

47. phosphatidyl-N-methylethanolamine methyltransferase (1-18:0, 2-16:1), ER membrane (No1) (r_2498No1)
   S-adenosyl-L-methionine [endoplasmic reticulum membrane] + phosphatidyl-N-methylethanolamine (1-18:0, 2-16:1) [endoplasmic reticulum membrane] + 9.7012e-06 holo_prot_P05375 [cytoplasm] → H+ [endoplasmic reticulum membrane] + S-adenosyl-L-homocysteine [endoplasmic reticulum membrane] + phosphatidyl-N,N-dimethylethanolamine (1-18:0, 2-16:1) [endoplasmic reticulum membrane]
   Genes: OPI3

48. phosphatidyl-N,N-dimethylethanolamine methyltransferase (1-18:0, 2-16:1), ER membrane (No1) (r_2506No1)
   S-adenosyl-L-methionine [endoplasmic reticulum membrane] + phosphatidyl-N,N-dimethylethanolamine (1-18:0, 2-16:1) [endoplasmic reticulum membrane] + 9.7012e-06 holo_prot_P05375 [cytoplasm] → H+ [endoplasmic reticulum membrane] + S-adenosyl-L-homocysteine [endoplasmic reticulum membrane] + phosphatidylcholine (1-18:0, 2-16:1) [endoplasmic reticulum membrane]
   Genes: OPI3

49. PC phospholipase B (1-18:0, 2-16:1), ER membrane (No1) (r_3024No1)
   H2O [endoplasmic reticulum membrane] + phosphatidylcholine (1-18:0, 2-16:1) [endoplasmic reticulum membrane] + 2.6168e-07 holo_prot_Q04958 [cytoplasm] → H+ [endoplasmic reticulum membrane] + palmitoleate [endoplasmic reticulum membrane] + 1-acylglycerophosphocholine (18:0) [endoplasmic reticulum membrane]
   Genes: NTE1

50. LPC phospholipase B (18:0), ER membrane (No1) (r_3032No1)
   H2O [endoplasmic reticulum membrane] + 1-acylglycerophosphocholine (18:0) [endoplasmic reticulum membrane] + 2.6168e-07 holo_prot_Q04958 [cytoplasm] → H+ [endoplasmic reticulum membrane] + stearate [endoplasmic reticulum membrane] + sn-glycero-3-phosphocholine [endoplasmic reticulum membrane]
   Genes: NTE1

51. PE methyltransferase (1-18:0, 2-16:1), ER membrane (No2) (r_2490No2)
   9.7012e-06 holo_prot_P05375 [cytoplasm] + pmet_r_2490 [endoplasmic reticulum membrane] → H+ [endoplasmic reticulum membrane] + S-adenosyl-L-homocysteine [endoplasmic reticulum membrane] + phosphatidyl-N-methylethanolamine (1-18:0, 2-16:1) [endoplasmic reticulum membrane]
   Genes: OPI3

52. cholinephosphotransferase (1-18:0, 2-16:1), ER membrane (arm) (arm_r_2530)
   diglyceride (1-18:0, 2-16:1) + CDP-choline → pmet_r_2530  (endoplasmic reticulum membrane)
   Genes: EPT1 or CPT1

53. cholinephosphotransferase (1-18:0, 2-16:1), ER membrane (No1) (r_2530No1)
   0.0046975 holo_prot_P22140 [cytoplasm] + pmet_r_2530 [endoplasmic reticulum membrane] → H+ [endoplasmic reticulum membrane] + CMP [endoplasmic reticulum membrane] + phosphatidylcholine (1-18:0, 2-16:1) [endoplasmic reticulum membrane]
   Genes: EPT1

54. cholinephosphotransferase (1-18:0, 2-16:1), ER membrane (No2) (r_2530No2)
   0.99562 holo_prot_P17898 [cytoplasm] + pmet_r_2530 [endoplasmic reticulum membrane] → H+ [endoplasmic reticulum membrane] + CMP [endoplasmic reticulum membrane] + phosphatidylcholine (1-18:0, 2-16:1) [endoplasmic reticulum membrane]
   Genes: CPT1

55. CDP-diacylglycerol synthase (1-18:1, 2-16:1), ER membrane (No1) (r_2435No1)
   H+ [endoplasmic reticulum membrane] + phosphatidate (1-18:1, 2-16:1) [endoplasmic reticulum membrane] + CTP [endoplasmic reticulum membrane] + 3.1141e-05 holo_prot_P38221 [cytoplasm] → diphosphate [endoplasmic reticulum membrane] + CDP-diacylglycerol (1-18:1, 2-16:1) [endoplasmic reticulum membrane]
   Genes: CDS1

56. PS synthase (1-18:1, 2-16:1), ER membrane (No1) (r_2449No1)
   CDP-diacylglycerol (1-18:1, 2-16:1) [endoplasmic reticulum membrane] + L-serine [endoplasmic reticulum membrane] + 8.547e-07 holo_prot_P08456 [cytoplasm] → H+ [endoplasmic reticulum membrane] + CMP [endoplasmic reticulum membrane] + phosphatidyl-L-serine (1-18:1, 2-16:1) [endoplasmic reticulum membrane]
   Genes: CHO1

57. PI synthase (1-18:1, 2-16:1), ER membrane (No1) (r_2457No1)
   CDP-diacylglycerol (1-18:1, 2-16:1) [endoplasmic reticulum membrane] + myo-inositol [endoplasmic reticulum membrane] + 0.00061275 holo_prot_P06197 [cytoplasm] → H+ [endoplasmic reticulum membrane] + CMP [endoplasmic reticulum membrane] + 1-phosphatidyl-1D-myo-inositol (1-18:1, 2-16:1) [endoplasmic reticulum membrane]
   Genes: PIS1

58. CDP-diacylglycerol synthase (1-18:1, 2-16:1), ER membrane (reversible) (No1) (r_2435_REVNo1)
   diphosphate [endoplasmic reticulum membrane] + CDP-diacylglycerol (1-18:1, 2-16:1) [endoplasmic reticulum membrane] + 3.1141e-05 holo_prot_P38221 [cytoplasm] → H+ [endoplasmic reticulum membrane] + phosphatidate (1-18:1, 2-16:1) [endoplasmic reticulum membrane] + CTP [endoplasmic reticulum membrane]
   Genes: CDS1

59. PA phosphatase (1-18:1, 2-16:1), ER membrane (No1) (r_2350No1)
   H2O [endoplasmic reticulum membrane] + phosphatidate (1-18:1, 2-16:1) [endoplasmic reticulum membrane] + 2.4002e-05 holo_prot_P32567 [cytoplasm] → phosphate [endoplasmic reticulum membrane] + diglyceride (1-18:1, 2-16:1) [endoplasmic reticulum membrane]
   Genes: PAH1

60. DAG kinase (1-18:1, 2-16:1), ER membrane (No1) (r_2515No1)
   diglyceride (1-18:1, 2-16:1) [endoplasmic reticulum membrane] + CTP [endoplasmic reticulum membrane] + 1.3889e-05 holo_prot_Q12382 [cytoplasm] → H+ [endoplasmic reticulum membrane] + phosphatidate (1-18:1, 2-16:1) [endoplasmic reticulum membrane] + CDP [endoplasmic reticulum membrane]
   Genes: DGK1

61. ethanolaminephosphotransferase (1-18:1, 2-16:1), ER membrane (No1) (r_2523No1)
   diglyceride (1-18:1, 2-16:1) [endoplasmic reticulum membrane] + CDP-ethanolamine [endoplasmic reticulum membrane] + 0.0046975 holo_prot_P22140 [cytoplasm] → H+ [endoplasmic reticulum membrane] + CMP [endoplasmic reticulum membrane] + phosphatidylethanolamine (1-18:1, 2-16:1) [endoplasmic reticulum membrane]
   Genes: EPT1

62. PE methyltransferase (1-18:1, 2-16:1), ER membrane (arm) (arm_r_2491)
   S-adenosyl-L-methionine + phosphatidylethanolamine (1-18:1, 2-16:1) → pmet_r_2491  (endoplasmic reticulum membrane)
   Genes: CHO2 or OPI3

63. PE methyltransferase (1-18:1, 2-16:1), ER membrane (No1) (r_2491No1)
   9.7012e-06 holo_prot_P05374 [cytoplasm] + pmet_r_2491 [endoplasmic reticulum membrane] → H+ [endoplasmic reticulum membrane] + S-adenosyl-L-homocysteine [endoplasmic reticulum membrane] + phosphatidyl-N-methylethanolamine (1-18:1, 2-16:1) [endoplasmic reticulum membrane]
   Genes: CHO2

64. phosphatidyl-N-methylethanolamine methyltransferase (1-18:1, 2-16:1), ER membrane (No1) (r_2499No1)
   S-adenosyl-L-methionine [endoplasmic reticulum membrane] + phosphatidyl-N-methylethanolamine (1-18:1, 2-16:1) [endoplasmic reticulum membrane] + 9.7012e-06 holo_prot_P05375 [cytoplasm] → H+ [endoplasmic reticulum membrane] + S-adenosyl-L-homocysteine [endoplasmic reticulum membrane] + phosphatidyl-N,N-dimethylethanolamine (1-18:1, 2-16:1) [endoplasmic reticulum membrane]
   Genes: OPI3

65. phosphatidyl-N,N-dimethylethanolamine methyltransferase (1-18:1, 2-16:1), ER membrane (No1) (r_2507No1)
   S-adenosyl-L-methionine [endoplasmic reticulum membrane] + phosphatidyl-N,N-dimethylethanolamine (1-18:1, 2-16:1) [endoplasmic reticulum membrane] + 9.7012e-06 holo_prot_P05375 [cytoplasm] → H+ [endoplasmic reticulum membrane] + S-adenosyl-L-homocysteine [endoplasmic reticulum membrane] + phosphatidylcholine (1-18:1, 2-16:1) [endoplasmic reticulum membrane]
   Genes: OPI3

66. PC phospholipase B (1-18:1, 2-16:1), ER membrane (No1) (r_3025No1)
   H2O [endoplasmic reticulum membrane] + phosphatidylcholine (1-18:1, 2-16:1) [endoplasmic reticulum membrane] + 2.6168e-07 holo_prot_Q04958 [cytoplasm] → H+ [endoplasmic reticulum membrane] + palmitoleate [endoplasmic reticulum membrane] + 1-acylglycerophosphocholine (18:1) [endoplasmic reticulum membrane]
   Genes: NTE1

67. LPC phospholipase B (18:1), ER membrane (No1) (r_3033No1)
   H2O [endoplasmic reticulum membrane] + 1-acylglycerophosphocholine (18:1) [endoplasmic reticulum membrane] + 2.6168e-07 holo_prot_Q04958 [cytoplasm] → H+ [endoplasmic reticulum membrane] + oleate [endoplasmic reticulum membrane] + sn-glycero-3-phosphocholine [endoplasmic reticulum membrane]
   Genes: NTE1

68. PE methyltransferase (1-18:1, 2-16:1), ER membrane (No2) (r_2491No2)
   9.7012e-06 holo_prot_P05375 [cytoplasm] + pmet_r_2491 [endoplasmic reticulum membrane] → H+ [endoplasmic reticulum membrane] + S-adenosyl-L-homocysteine [endoplasmic reticulum membrane] + phosphatidyl-N-methylethanolamine (1-18:1, 2-16:1) [endoplasmic reticulum membrane]
   Genes: OPI3

69. cholinephosphotransferase (1-18:1, 2-16:1), ER membrane (arm) (arm_r_2531)
   diglyceride (1-18:1, 2-16:1) + CDP-choline → pmet_r_2531  (endoplasmic reticulum membrane)
   Genes: EPT1 or CPT1

70. cholinephosphotransferase (1-18:1, 2-16:1), ER membrane (No1) (r_2531No1)
   0.0046975 holo_prot_P22140 [cytoplasm] + pmet_r_2531 [endoplasmic reticulum membrane] → H+ [endoplasmic reticulum membrane] + CMP [endoplasmic reticulum membrane] + phosphatidylcholine (1-18:1, 2-16:1) [endoplasmic reticulum membrane]
   Genes: EPT1

71. cholinephosphotransferase (1-18:1, 2-16:1), ER membrane (No2) (r_2531No2)
   0.99562 holo_prot_P17898 [cytoplasm] + pmet_r_2531 [endoplasmic reticulum membrane] → H+ [endoplasmic reticulum membrane] + CMP [endoplasmic reticulum membrane] + phosphatidylcholine (1-18:1, 2-16:1) [endoplasmic reticulum membrane]
   Genes: CPT1

72. CDP-diacylglycerol synthase (1-16:0, 2-18:1), ER membrane (No1) (r_2436No1)
   H+ [endoplasmic reticulum membrane] + phosphatidate (1-16:0, 2-18:1) [endoplasmic reticulum membrane] + CTP [endoplasmic reticulum membrane] + 3.1141e-05 holo_prot_P38221 [cytoplasm] → diphosphate [endoplasmic reticulum membrane] + CDP-diacylglycerol (1-16:0, 2-18:1) [endoplasmic reticulum membrane]
   Genes: CDS1

73. PS synthase (1-16:0, 2-18:1), ER membrane (No1) (r_2450No1)
   CDP-diacylglycerol (1-16:0, 2-18:1) [endoplasmic reticulum membrane] + L-serine [endoplasmic reticulum membrane] + 8.547e-07 holo_prot_P08456 [cytoplasm] → H+ [endoplasmic reticulum membrane] + CMP [endoplasmic reticulum membrane] + phosphatidyl-L-serine (1-16:0, 2-18:1) [endoplasmic reticulum membrane]
   Genes: CHO1

74. PI synthase (1-16:0, 2-18:1), ER membrane (No1) (r_2458No1)
   CDP-diacylglycerol (1-16:0, 2-18:1) [endoplasmic reticulum membrane] + myo-inositol [endoplasmic reticulum membrane] + 0.00061275 holo_prot_P06197 [cytoplasm] → H+ [endoplasmic reticulum membrane] + CMP [endoplasmic reticulum membrane] + 1-phosphatidyl-1D-myo-inositol (1-16:0, 2-18:1) [endoplasmic reticulum membrane]
   Genes: PIS1

75. CDP-diacylglycerol synthase (1-16:0, 2-18:1), ER membrane (reversible) (No1) (r_2436_REVNo1)
   diphosphate [endoplasmic reticulum membrane] + CDP-diacylglycerol (1-16:0, 2-18:1) [endoplasmic reticulum membrane] + 3.1141e-05 holo_prot_P38221 [cytoplasm] → H+ [endoplasmic reticulum membrane] + phosphatidate (1-16:0, 2-18:1) [endoplasmic reticulum membrane] + CTP [endoplasmic reticulum membrane]
   Genes: CDS1

76. PA phosphatase (1-16:0, 2-18:1), ER membrane (No1) (r_2345No1)
   H2O [endoplasmic reticulum membrane] + phosphatidate (1-16:0, 2-18:1) [endoplasmic reticulum membrane] + 2.4002e-05 holo_prot_P32567 [cytoplasm] → phosphate [endoplasmic reticulum membrane] + diglyceride (1-16:0, 2-18:1) [endoplasmic reticulum membrane]
   Genes: PAH1

77. DAG kinase (1-16:0, 2-18:1), ER membrane (No1) (r_2516No1)
   diglyceride (1-16:0, 2-18:1) [endoplasmic reticulum membrane] + CTP [endoplasmic reticulum membrane] + 1.3889e-05 holo_prot_Q12382 [cytoplasm] → H+ [endoplasmic reticulum membrane] + phosphatidate (1-16:0, 2-18:1) [endoplasmic reticulum membrane] + CDP [endoplasmic reticulum membrane]
   Genes: DGK1

78. ethanolaminephosphotransferase (1-16:0, 2-18:1), ER membrane (No1) (r_2524No1)
   diglyceride (1-16:0, 2-18:1) [endoplasmic reticulum membrane] + CDP-ethanolamine [endoplasmic reticulum membrane] + 0.0046975 holo_prot_P22140 [cytoplasm] → H+ [endoplasmic reticulum membrane] + CMP [endoplasmic reticulum membrane] + phosphatidylethanolamine (1-16:0, 2-18:1) [endoplasmic reticulum membrane]
   Genes: EPT1

79. PE methyltransferase (1-16:0, 2-18:1), ER membrane (arm) (arm_r_2492)
   S-adenosyl-L-methionine + phosphatidylethanolamine (1-16:0, 2-18:1) → pmet_r_2492  (endoplasmic reticulum membrane)
   Genes: CHO2 or OPI3

80. PE methyltransferase (1-16:0, 2-18:1), ER membrane (No1) (r_2492No1)
   9.7012e-06 holo_prot_P05374 [cytoplasm] + pmet_r_2492 [endoplasmic reticulum membrane] → H+ [endoplasmic reticulum membrane] + S-adenosyl-L-homocysteine [endoplasmic reticulum membrane] + phosphatidyl-N-methylethanolamine (1-16:0, 2-18:1) [endoplasmic reticulum membrane]
   Genes: CHO2

81. phosphatidyl-N-methylethanolamine methyltransferase (1-16:0, 2-18:1), ER membrane (No1) (r_2500No1)
   S-adenosyl-L-methionine [endoplasmic reticulum membrane] + phosphatidyl-N-methylethanolamine (1-16:0, 2-18:1) [endoplasmic reticulum membrane] + 9.7012e-06 holo_prot_P05375 [cytoplasm] → H+ [endoplasmic reticulum membrane] + S-adenosyl-L-homocysteine [endoplasmic reticulum membrane] + phosphatidyl-N,N-dimethylethanolamine (1-16:0, 2-18:1) [endoplasmic reticulum membrane]
   Genes: OPI3

82. phosphatidyl-N,N-dimethylethanolamine methyltransferase (1-16:0, 2-18:1), ER membrane (No1) (r_2508No1)
   S-adenosyl-L-methionine [endoplasmic reticulum membrane] + phosphatidyl-N,N-dimethylethanolamine (1-16:0, 2-18:1) [endoplasmic reticulum membrane] + 9.7012e-06 holo_prot_P05375 [cytoplasm] → H+ [endoplasmic reticulum membrane] + S-adenosyl-L-homocysteine [endoplasmic reticulum membrane] + phosphatidylcholine (1-16:0, 2-18:1) [endoplasmic reticulum membrane]
   Genes: OPI3

83. PC phospholipase B (1-16:0, 2-18:1), ER membrane (No1) (r_3026No1)
   H2O [endoplasmic reticulum membrane] + phosphatidylcholine (1-16:0, 2-18:1) [endoplasmic reticulum membrane] + 2.6168e-07 holo_prot_Q04958 [cytoplasm] → H+ [endoplasmic reticulum membrane] + oleate [endoplasmic reticulum membrane] + 1-acylglycerophosphocholine (16:0) [endoplasmic reticulum membrane]
   Genes: NTE1

84. LPC phospholipase B (16:0), ER membrane (No1) (r_3030No1)
   H2O [endoplasmic reticulum membrane] + 1-acylglycerophosphocholine (16:0) [endoplasmic reticulum membrane] + 2.6168e-07 holo_prot_Q04958 [cytoplasm] → H+ [endoplasmic reticulum membrane] + palmitate [endoplasmic reticulum membrane] + sn-glycero-3-phosphocholine [endoplasmic reticulum membrane]
   Genes: NTE1

85. PE methyltransferase (1-16:0, 2-18:1), ER membrane (No2) (r_2492No2)
   9.7012e-06 holo_prot_P05375 [cytoplasm] + pmet_r_2492 [endoplasmic reticulum membrane] → H+ [endoplasmic reticulum membrane] + S-adenosyl-L-homocysteine [endoplasmic reticulum membrane] + phosphatidyl-N-methylethanolamine (1-16:0, 2-18:1) [endoplasmic reticulum membrane]
   Genes: OPI3

86. cholinephosphotransferase (1-16:0, 2-18:1), ER membrane (arm) (arm_r_2532)
   diglyceride (1-16:0, 2-18:1) + CDP-choline → pmet_r_2532  (endoplasmic reticulum membrane)
   Genes: EPT1 or CPT1

87. cholinephosphotransferase (1-16:0, 2-18:1), ER membrane (No1) (r_2532No1)
   0.0046975 holo_prot_P22140 [cytoplasm] + pmet_r_2532 [endoplasmic reticulum membrane] → H+ [endoplasmic reticulum membrane] + CMP [endoplasmic reticulum membrane] + phosphatidylcholine (1-16:0, 2-18:1) [endoplasmic reticulum membrane]
   Genes: EPT1

88. cholinephosphotransferase (1-16:0, 2-18:1), ER membrane (No2) (r_2532No2)
   0.99562 holo_prot_P17898 [cytoplasm] + pmet_r_2532 [endoplasmic reticulum membrane] → H+ [endoplasmic reticulum membrane] + CMP [endoplasmic reticulum membrane] + phosphatidylcholine (1-16:0, 2-18:1) [endoplasmic reticulum membrane]
   Genes: CPT1

89. CDP-diacylglycerol synthase (1-16:1, 2-18:1), ER membrane (No1) (r_2437No1)
   H+ [endoplasmic reticulum membrane] + phosphatidate (1-16:1, 2-18:1) [endoplasmic reticulum membrane] + CTP [endoplasmic reticulum membrane] + 3.1141e-05 holo_prot_P38221 [cytoplasm] → diphosphate [endoplasmic reticulum membrane] + CDP-diacylglycerol (1-16:1, 2-18:1) [endoplasmic reticulum membrane]
   Genes: CDS1

90. PS synthase (1-16:1, 2-18:1), ER membrane (No1) (r_2451No1)
   CDP-diacylglycerol (1-16:1, 2-18:1) [endoplasmic reticulum membrane] + L-serine [endoplasmic reticulum membrane] + 8.547e-07 holo_prot_P08456 [cytoplasm] → H+ [endoplasmic reticulum membrane] + CMP [endoplasmic reticulum membrane] + phosphatidyl-L-serine (1-16:1, 2-18:1) [endoplasmic reticulum membrane]
   Genes: CHO1

91. PI synthase (1-16:1, 2-18:1), ER membrane (No1) (r_2459No1)
   CDP-diacylglycerol (1-16:1, 2-18:1) [endoplasmic reticulum membrane] + myo-inositol [endoplasmic reticulum membrane] + 0.00061275 holo_prot_P06197 [cytoplasm] → H+ [endoplasmic reticulum membrane] + CMP [endoplasmic reticulum membrane] + 1-phosphatidyl-1D-myo-inositol (1-16:1, 2-18:1) [endoplasmic reticulum membrane]
   Genes: PIS1

92. CDP-diacylglycerol synthase (1-16:1, 2-18:1), ER membrane (reversible) (No1) (r_2437_REVNo1)
   diphosphate [endoplasmic reticulum membrane] + CDP-diacylglycerol (1-16:1, 2-18:1) [endoplasmic reticulum membrane] + 3.1141e-05 holo_prot_P38221 [cytoplasm] → H+ [endoplasmic reticulum membrane] + phosphatidate (1-16:1, 2-18:1) [endoplasmic reticulum membrane] + CTP [endoplasmic reticulum membrane]
   Genes: CDS1

93. PA phosphatase (1-16:1, 2-18:1), ER membrane (No1) (r_2347No1)
   H2O [endoplasmic reticulum membrane] + phosphatidate (1-16:1, 2-18:1) [endoplasmic reticulum membrane] + 2.4002e-05 holo_prot_P32567 [cytoplasm] → phosphate [endoplasmic reticulum membrane] + diglyceride (1-16:1, 2-18:1) [endoplasmic reticulum membrane]
   Genes: PAH1

94. DAG kinase (1-16:1, 2-18:1), ER membrane (No1) (r_2517No1)
   diglyceride (1-16:1, 2-18:1) [endoplasmic reticulum membrane] + CTP [endoplasmic reticulum membrane] + 1.3889e-05 holo_prot_Q12382 [cytoplasm] → H+ [endoplasmic reticulum membrane] + phosphatidate (1-16:1, 2-18:1) [endoplasmic reticulum membrane] + CDP [endoplasmic reticulum membrane]
   Genes: DGK1

95. ethanolaminephosphotransferase (1-16:1, 2-18:1), ER membrane (No1) (r_2525No1)
   diglyceride (1-16:1, 2-18:1) [endoplasmic reticulum membrane] + CDP-ethanolamine [endoplasmic reticulum membrane] + 0.0046975 holo_prot_P22140 [cytoplasm] → H+ [endoplasmic reticulum membrane] + CMP [endoplasmic reticulum membrane] + phosphatidylethanolamine (1-16:1, 2-18:1) [endoplasmic reticulum membrane]
   Genes: EPT1

96. PE methyltransferase (1-16:1, 2-18:1), ER membrane (arm) (arm_r_2493)
   S-adenosyl-L-methionine + phosphatidylethanolamine (1-16:1, 2-18:1) → pmet_r_2493  (endoplasmic reticulum membrane)
   Genes: CHO2 or OPI3

97. PE methyltransferase (1-16:1, 2-18:1), ER membrane (No1) (r_2493No1)
   9.7012e-06 holo_prot_P05374 [cytoplasm] + pmet_r_2493 [endoplasmic reticulum membrane] → H+ [endoplasmic reticulum membrane] + S-adenosyl-L-homocysteine [endoplasmic reticulum membrane] + phosphatidyl-N-methylethanolamine (1-16:1, 2-18:1) [endoplasmic reticulum membrane]
   Genes: CHO2

98. phosphatidyl-N-methylethanolamine methyltransferase (1-16:1, 2-18:1), ER membrane (No1) (r_2501No1)
   S-adenosyl-L-methionine [endoplasmic reticulum membrane] + phosphatidyl-N-methylethanolamine (1-16:1, 2-18:1) [endoplasmic reticulum membrane] + 9.7012e-06 holo_prot_P05375 [cytoplasm] → H+ [endoplasmic reticulum membrane] + S-adenosyl-L-homocysteine [endoplasmic reticulum membrane] + phosphatidyl-N,N-dimethylethanolamine (1-16:1, 2-18:1) [endoplasmic reticulum membrane]
   Genes: OPI3

99. phosphatidyl-N,N-dimethylethanolamine methyltransferase (1-16:1, 2-18:1), ER membrane (No1) (r_2509No1)
   S-adenosyl-L-methionine [endoplasmic reticulum membrane] + phosphatidyl-N,N-dimethylethanolamine (1-16:1, 2-18:1) [endoplasmic reticulum membrane] + 9.7012e-06 holo_prot_P05375 [cytoplasm] → H+ [endoplasmic reticulum membrane] + S-adenosyl-L-homocysteine [endoplasmic reticulum membrane] + phosphatidylcholine (1-16:1, 2-18:1) [endoplasmic reticulum membrane]
   Genes: OPI3

100. PC phospholipase B (1-16:1, 2-18:1), ER membrane (No1) (r_3027No1)
   H2O [endoplasmic reticulum membrane] + phosphatidylcholine (1-16:1, 2-18:1) [endoplasmic reticulum membrane] + 2.6168e-07 holo_prot_Q04958 [cytoplasm] → H+ [endoplasmic reticulum membrane] + oleate [endoplasmic reticulum membrane] + 1-acylglycerophosphocholine (16:1) [endoplasmic reticulum membrane]
   Genes: NTE1

101. PE methyltransferase (1-16:1, 2-18:1), ER membrane (No2) (r_2493No2)
   9.7012e-06 holo_prot_P05375 [cytoplasm] + pmet_r_2493 [endoplasmic reticulum membrane] → H+ [endoplasmic reticulum membrane] + S-adenosyl-L-homocysteine [endoplasmic reticulum membrane] + phosphatidyl-N-methylethanolamine (1-16:1, 2-18:1) [endoplasmic reticulum membrane]
   Genes: OPI3

102. cholinephosphotransferase (1-16:1, 2-18:1), ER membrane (arm) (arm_r_2533)
   diglyceride (1-16:1, 2-18:1) + CDP-choline → pmet_r_2533  (endoplasmic reticulum membrane)
   Genes: EPT1 or CPT1

103. cholinephosphotransferase (1-16:1, 2-18:1), ER membrane (No1) (r_2533No1)
   0.0046975 holo_prot_P22140 [cytoplasm] + pmet_r_2533 [endoplasmic reticulum membrane] → H+ [endoplasmic reticulum membrane] + CMP [endoplasmic reticulum membrane] + phosphatidylcholine (1-16:1, 2-18:1) [endoplasmic reticulum membrane]
   Genes: EPT1

104. cholinephosphotransferase (1-16:1, 2-18:1), ER membrane (No2) (r_2533No2)
   0.99562 holo_prot_P17898 [cytoplasm] + pmet_r_2533 [endoplasmic reticulum membrane] → H+ [endoplasmic reticulum membrane] + CMP [endoplasmic reticulum membrane] + phosphatidylcholine (1-16:1, 2-18:1) [endoplasmic reticulum membrane]
   Genes: CPT1

105. CDP-diacylglycerol synthase (1-18:0, 2-18:1), ER membrane (No1) (r_2438No1)
   H+ [endoplasmic reticulum membrane] + phosphatidate (1-18:0, 2-18:1) [endoplasmic reticulum membrane] + CTP [endoplasmic reticulum membrane] + 3.1141e-05 holo_prot_P38221 [cytoplasm] → diphosphate [endoplasmic reticulum membrane] + CDP-diacylglycerol (1-18:0, 2-18:1) [endoplasmic reticulum membrane]
   Genes: CDS1

106. PS synthase (1-18:0, 2-18:1), ER membrane (No1) (r_2452No1)
   CDP-diacylglycerol (1-18:0, 2-18:1) [endoplasmic reticulum membrane] + L-serine [endoplasmic reticulum membrane] + 8.547e-07 holo_prot_P08456 [cytoplasm] → H+ [endoplasmic reticulum membrane] + CMP [endoplasmic reticulum membrane] + phosphatidyl-L-serine (1-18:0, 2-18:1) [endoplasmic reticulum membrane]
   Genes: CHO1